BLVRB
Organism: Homo sapiens
Modification: phosphorylation
Evidence: text mining, prediction, high-throughput screens or automatic expansion of pathway diagrams; not curated as such by hand; the effect may be indirect
Protein name: Flavin reductase (NADPH)

Proteins and sites reported downstream:
1. GRIA1: Ser863 [REACH, Sparser; PMID 24535653, 25451194, 25589145, 26744733, 32092445]